AMP biosynthesis via de novo pathway in Hymenobacter actinosclerus

Class: Purine metabolism. Proteins placed by automatic annotation (unreviewed entries).

Sub-pathway: AMP from IMP
Step 1 of 2: adenylosuccinate synthase (EC 6.3.4.4). Genes: purA (SAMN04487998_1430, A0A1I0DJA6), purA (SAMN04487998_2363, A0A1I0GGE7)
  IMP + L-aspartate + GTP = N(6)-(1,2-dicarboxyethyl)-AMP + GDP + phosphate + 2 H(+) [RHEA:15753]
Step 2 of 2: adenylosuccinate lyase (EC 4.3.2.2). Genes: SAMN04487998_2352 (A0A1I0FRI4)
  N(6)-(1,2-dicarboxyethyl)-AMP = fumarate + AMP [RHEA:16853]
  (2S)-2-[5-amino-1-(5-phospho-beta-D-ribosyl)imidazole-4-carboxamido]succinate = 5-amino-1-(5-phospho-beta-D-ribosyl)imidazole-4-carboxamide + fumarate [RHEA:23920]
